Organism: Bacteroides acidifaciens. Proteins placed by automatic annotation (unreviewed entries).

Sub-pathway: IMP from 5-formamido-1-(5-phospho-D-ribosyl)imidazole-4-carboxamide
Step 1 of 1: IMP cyclohydrolase (EC 3.5.4.10); phosphoribosylaminoimidazolecarboxamide formyltransferase (EC 2.1.2.3). Genes: purH (E5356_06565, A0A3L8A6F8)
  IMP + H2O = 5-formamido-1-(5-phospho-D-ribosyl)imidazole-4-carboxamide [RHEA:18445]
  (6R)-10-formyltetrahydrofolate + 5-amino-1-(5-phospho-beta-D-ribosyl)imidazole-4-carboxamide = 5-formamido-1-(5-phospho-D-ribosyl)imidazole-4-carboxamide + (6S)-5,6,7,8-tetrahydrofolate [RHEA:22192]

Sub-pathway: N(1)-(5-phospho-D-ribosyl)glycinamide from 5-phospho-alpha-D-ribose 1-diphosphate
Step 1 of 2: amidophosphoribosyltransferase (EC 2.4.2.14). Genes: E5356_07605 (A0A3L7Z0V3)
  5-phospho-beta-D-ribosylamine + L-glutamate + diphosphate = 5-phospho-alpha-D-ribose 1-diphosphate + L-glutamine + H2O [RHEA:14905]
Step 2 of 2: phosphoribosylamine--glycine ligase (EC 6.3.4.13). Genes: purD (E5356_00855, A0A4V3RCH6)
  5-phospho-beta-D-ribosylamine + glycine + ATP = N(1)-(5-phospho-beta-D-ribosyl)glycinamide + ADP + phosphate + H(+) [RHEA:17453]

Sub-pathway: N(2)-formyl-N(1)-(5-phospho-D-ribosyl)glycinamide from N(1)-(5-phospho-D-ribosyl)glycinamide (10-formyl THF route)
Step 1 of 1: phosphoribosylglycinamide formyltransferase 1 (EC 2.1.2.2). Genes: purN (E5356_00295, A0A4S2B3N4)
  N(1)-(5-phospho-beta-D-ribosyl)glycinamide + (6R)-10-formyltetrahydrofolate = N(2)-formyl-N(1)-(5-phospho-beta-D-ribosyl)glycinamide + (6S)-5,6,7,8-tetrahydrofolate + H(+) [RHEA:15053]

Sub-pathway: N(2)-formyl-N(1)-(5-phospho-D-ribosyl)glycinamide from N(1)-(5-phospho-D-ribosyl)glycinamide (formate route)
Step 1 of 1: phosphoribosylglycinamide formyltransferase 2 (EC 6.3.1.21). Genes: purT (E5356_13055, A0A3L8A7L7)
  N(1)-(5-phospho-beta-D-ribosyl)glycinamide + formate + ATP = N(2)-formyl-N(1)-(5-phospho-beta-D-ribosyl)glycinamide + ADP + phosphate + H(+) [RHEA:24829]

Sub-pathway: 5-amino-1-(5-phospho-D-ribosyl)imidazole from N(2)-formyl-N(1)-(5-phospho-D-ribosyl)glycinamide
Step 1 of 2: phosphoribosylformylglycinamidine synthase (EC 6.3.5.3). Genes: purL (E5356_14445, A0A4S2AIQ9)
  N(2)-formyl-N(1)-(5-phospho-beta-D-ribosyl)glycinamide + L-glutamine + ATP + H2O = 2-formamido-N(1)-(5-O-phospho-beta-D-ribosyl)acetamidine + L-glutamate + ADP + phosphate + H(+) [RHEA:17129]
Step 2 of 2: phosphoribosylformylglycinamidine cyclo-ligase (EC 6.3.3.1). Genes: E5356_08985 (A0A3L8ACA4)
  2-formamido-N(1)-(5-O-phospho-beta-D-ribosyl)acetamidine + ATP = 5-amino-1-(5-phospho-beta-D-ribosyl)imidazole + ADP + phosphate + H(+) [RHEA:23032]

Sub-pathway: 5-amino-1-(5-phospho-D-ribosyl)imidazole-4-carboxylate from 5-amino-1-(5-phospho-D-ribosyl)imidazole (N5-CAIR route)
Step 2 of 2: 5-(carboxyamino)imidazole ribonucleotide mutase (EC 5.4.99.18). Genes: purE (E5356_11490, A0A3L7YWF9)
  5-carboxyamino-1-(5-phospho-D-ribosyl)imidazole + H(+) = 5-amino-1-(5-phospho-D-ribosyl)imidazole-4-carboxylate [RHEA:13193]

Sub-pathway: 5-amino-1-(5-phospho-D-ribosyl)imidazole-4-carboxamide from 5-amino-1-(5-phospho-D-ribosyl)imidazole-4-carboxylate
Step 1 of 2: phosphoribosylaminoimidazolesuccinocarboxamide synthase (EC 6.3.2.6). Genes: purC (E5356_09015, A0A3L7Z3E8)
  5-amino-1-(5-phospho-D-ribosyl)imidazole-4-carboxylate + L-aspartate + ATP = (2S)-2-[5-amino-1-(5-phospho-beta-D-ribosyl)imidazole-4-carboxamido]succinate + ADP + phosphate + 2 H(+) [RHEA:22628]
Step 2 of 2: adenylosuccinate lyase (EC 4.3.2.2). Genes: purB (E5356_11960, A0A4S2ALM0)
  N(6)-(1,2-dicarboxyethyl)-AMP = fumarate + AMP [RHEA:16853]
  (2S)-2-[5-amino-1-(5-phospho-beta-D-ribosyl)imidazole-4-carboxamido]succinate = 5-amino-1-(5-phospho-beta-D-ribosyl)imidazole-4-carboxamide + fumarate [RHEA:23920]

Sub-pathway: formate from 10-formyl-5,6,7,8-tetrahydrofolate
Step 1 of 1: formyltetrahydrofolate deformylase (EC 3.5.1.10). Genes: purU (E5356_14750, A0A3L8AAT9)
  (6R)-10-formyltetrahydrofolate + H2O = (6S)-5,6,7,8-tetrahydrofolate + formate + H(+) [RHEA:19833]

Pathway: IMP biosynthesis via de novo pathway (purine metabolism) in Bacteroides acidifaciens.
